A KEGG organism pathway
Organism: Epargyreus clarus (Eukaryotes > Animals > Insects > Lepidoptera)
Derived from the reference map by orthology, which does not show that the pathway is active here.
Only part of this genome's gene assignments is listed here.

## Reactions
- Lactosylceramide => Globotriaosylceramide. UDP-D-galactose + Lactosylceramide <=> UDP + Globotriaosylceramide (R05960, EC 2.4.1.228). Catalysed by lactosylceramide 4-alpha-galactosyltransferase: 140744085.
- Globoside => IV4-alpha-Gal-Gb4Cer. UDP-D-galactose + Globoside <=> UDP + IV4-alpha-Gal-Gb4Cer (R11376, EC 2.4.1.228). Catalysed by lactosylceramide 4-alpha-galactosyltransferase: 140744085.
- NORint => NOR2 antigen. UDP-D-galactose + NORint <=> UDP + NOR2 antigen (R11377, EC 2.4.1.228). Catalysed by lactosylceramide 4-alpha-galactosyltransferase: 140744085.

Name of this pathway: Glycosphingolipid biosynthesis - globo and isoglobo series - Epargyreus clarus
KEGG pathway eclr00603
Class: Metabolism > Glycan biosynthesis and metabolism
